Organism: Mangrovibacillus cuniculi R1DC41, genome GCF_015482585.1 (Bacilli); 10 of 12 orthologous groups of one pathway present.

- MetL1, Aspartate kinase (COG0527; EC 2.7.2.4): G8O30_RS09375 (WP_239671827.1, 410 aa)
- Asd, Aspartate-semialdehyde dehydrogenase (COG0136; EC 1.2.1.11): G8O30_RS05160 (WP_239673919.1, 347 aa)
- DapA, 4-hydroxy-tetrahydrodipicolinate synthase (COG0329; EC 4.3.3.7): G8O30_RS05170 (WP_239673920.1, 292 aa)
- DapB, 4-hydroxy-tetrahydrodipicolinate reductase (COG0289; EC 1.17.1.8): G8O30_RS06765 (WP_275576530.1, 265 aa)
- DapD, Tetrahydrodipicolinate N-succinyltransferase (COG2171; EC 2.3.1.117): G8O30_RS04025 (WP_239673705.1, 236 aa)
- AbgB, N-acetyldiaminopimelate deacetylase (COG1473; EC 3.5.1.47): G8O30_RS03035 (WP_275576514.1, 399 aa), G8O30_RS04030 (WP_239673706.1, 370 aa), G8O30_RS11765 (WP_239672249.1, 399 aa)
- DapF, Diaminopimelate epimerase (COG0253; EC 5.1.1.7): G8O30_RS06190 (WP_239674108.1, 324 aa)
- LysA, Diaminopimelate decarboxylase (COG0019; EC 4.1.1.20): G8O30_RS00955 (WP_239673149.1, 390 aa), G8O30_RS07140 (WP_239674283.1, 438 aa)
- ARO8, 2-aminoadipate aminotransferase (COG1167; EC 2.6.1.39): G8O30_RS13225 (WP_239672527.1, 399 aa)
- LysX, LysW-2-aminoadipate ligase (COG0189; EC 6.3.2.43): G8O30_RS02655 (WP_239673451.1, 310 aa)
Not found in this genome: Lys2b (COG3320), Saccharopine reductase (COG1748)

Pathway or system: Lysine biosynthesis.
